Organism: Microbulbifer agarilyticus. Proteins placed by automatic annotation (unreviewed entries).

Sub-pathway: UDP-alpha-D-glucuronate from UDP-alpha-D-glucose
Step 1 of 1: UDP-glucose 6-dehydrogenase (EC 1.1.1.22). Genes: Mag101_02575 (A0A1Q2M1V7)
  UDP-alpha-D-glucose + 2 NAD(+) + H2O = UDP-alpha-D-glucuronate + 2 NADH + 3 H(+) [RHEA:23596]

Pathway: UDP-alpha-D-glucuronate biosynthesis (nucleotide-sugar biosynthesis) in Microbulbifer agarilyticus.
